Acyl-CoA synthetase pathway

Organism: Sesamum indicum
Source: Plant Reactome R-SIN-1119623

Inferred computationally, by protein orthology, from the curated rice pathway; names of forms and residue numbers follow that pathway's proteins.

Parent pathway: Fatty acid and lipid metabolism

Steps:

(1) a fatty acid+coenzyme A+ATP->a fatty acyl CoA+diphosphate+AMP
a fatty acid + CoA-SH + ATP → FACoA + PPi + AMP
Location: cytosol
Enzyme or catalyst: Long-chain-fatty-acid--CoA ligase., long-chain fatty acid-CoA ligase activity (EC 6.2.1.3)
Where:
  a fatty acid = fatty acid
  CoA-SH = coenzyme A(4-)
  FACoA = fatty acyl-CoA(4-)
  Long-chain-fatty-acid--CoA ligase. = any of SIN_1013230, SIN_1019758

Members (2): SIN_1013230, SIN_1019758